Organism: Salipaludibacillus neizhouensis. Proteins placed by automatic annotation (unreviewed entries).

Sub-pathway: acetyl-CoA from myo-inositol
Step 2 of 7: myo-inosose-2 dehydratase (EC 4.2.1.44). Genes: iolE (CR203_11095, A0A3A9K2Y6)
  scyllo-inosose = 3D-3,5/4-trihydroxycyclohexane-1,2-dione + H2O [RHEA:14065]
Step 3 of 7: 3D-(3,5/4)-trihydroxycyclohexane-1,2-dione acylhydrolase (decyclizing) (EC 3.7.1.22). Genes: iolD (CR203_11090, A0A3A9KQV3)
  3D-3,5/4-trihydroxycyclohexane-1,2-dione + H2O = 5-deoxy-D-glucuronate + H(+) [RHEA:25836]
Step 4 of 7: 5-deoxy-glucuronate isomerase (EC 5.3.1.30). Genes: iolB (CR203_11080, A0A3A9K1S1)
  5-deoxy-D-glucuronate = 5-dehydro-2-deoxy-D-gluconate [RHEA:25840]
Step 5 of 7: 5-dehydro-2-deoxygluconokinase (EC 2.7.1.92). Genes: iolC (CR203_11085, A0A3A9KHB7)
  5-dehydro-2-deoxy-D-gluconate + ATP = 6-phospho-5-dehydro-2-deoxy-D-gluconate + ADP + H(+) [RHEA:13497]
Step 7 of 7: methylmalonate-semialdehyde dehydrogenase (CoA acylating) (EC 1.2.1.27). Genes: mmsA (CR203_07150, A0A3A9K5C3)
  2-methyl-3-oxopropanoate + NAD(+) + CoA + H2O = propanoyl-CoA + hydrogencarbonate + NADH + H(+) [RHEA:20804]
  3-oxopropanoate + NAD(+) + CoA + H2O = hydrogencarbonate + acetyl-CoA + NADH + H(+) [RHEA:76615]
Step 7 of 7: methylmalonate-semialdehyde dehydrogenase (CoA acylating) (EC 1.2.1.27). Genes: mmsA (CR203_11075, A0A3A9KBS2)
  3-oxopropanoate + NAD(+) + CoA + H2O = hydrogencarbonate + acetyl-CoA + NADH + H(+) [RHEA:76615]
  2-methyl-3-oxopropanoate + NAD(+) + CoA + H2O = propanoyl-CoA + hydrogencarbonate + NADH + H(+) [RHEA:20804]

Pathway: myo-inositol degradation into acetyl-CoA (polyol metabolism) in Salipaludibacillus neizhouensis.
